Organism: Manihot esculenta
Source: MapMan bin assignment (MapMan store resource 540)

Genes assigned to this bin (1):
- LOC110611738 (cyclin-dependent kinase F-1)

MapMan bin: Cell division > cell cycle organisation > cell cycle control > CYCLIN-dependent protein kinase complex > catalytic component CDKF
Identifier: 13.2.1.2.6
Parent bin: Cell division > cell cycle organisation > cell cycle control > CYCLIN-dependent protein kinase complex
